One subsystem of Path2Models BMID000000142142, a genome-scale metabolic model of Polaribacter sp. MED152: 31 reactions and 33 genes.
The model assigns no subsystems; reactions are grouped by the KEGG pathway of their KEGG reaction, so a group may be only a fragment of its pathway. Arrows are two-way because the pipeline did not curate directions.

1. Acetyl-CoA:acetyl-CoA C-acetyltransferase, EC 2.3.1.16, 2.3.1.9
   CoA + acetoacetyl-CoA(4-) ⇌ 2 acetyl-CoA(4-)  (intracellular)
   Genes: MED152_04775
   KEGG R00238

2. acetyl-CoA:enzyme N6-(dihydrolipoyl)lysine S-acetyltransferase, EC 2.3.1.12
   dihydrolipoylprotein + acetyl-CoA(4-) ⇌ CoA + [Dihydrolipoyllysine-residue acetyltransferase] S-acetyldihydrolipoyllysine  (intracellular)
   Genes: MED152_03345 or MED152_03340 or MED152_03895 or MED152_09985 or MED152_11934
   KEGG R02569

3. R03270, EC 1.2.4.1
   H(+) + [Dihydrolipoyllysine-residue acetyltransferase] S-acetyldihydrolipoyllysine + Thiamine diphosphate ⇌ 2-Hydroxyethyl-ThPP + Enzyme N6-(lipoyl)lysine  (intracellular)
   Genes: MED152_03340 or MED152_11934 or MED152_03345 or MED152_03895 or MED152_09985
   KEGG R03270

4. pyruvate:thiamin diphosphate acetaldehydetransferase (decarboxylating), EC 1.2.4.1, 2.2.1.6, 4.1.1.1
   H(+) + H(+) + pyruvate + Thiamine diphosphate ⇌ CO(2) + 2-Hydroxyethyl-ThPP  (intracellular)
   Genes: MED152_03340 or MED152_11934 or MED152_05505 or MED152_10215 or MED152_10220 or MED152_03345 or MED152_03895 or MED152_09985
   KEGG R00014

5. ATP:oxaloacetate carboxy-lyase (transphosphorylating;phosphoenolpyruvate-forming), EC 4.1.1.49
   CO(2) + ADP + phosphoenolpyruvate ⇌ ATP + oxaloacetate  (intracellular)
   Genes: MED152_11854 or MED152_09950
   KEGG R00341

6. (S)-malate:NAD+ oxidoreductase, EC 1.1.1.299, 1.1.1.37, 1.1.1.38
   H(+) + NADH(2-) + oxaloacetate ⇌ NAD(+) + (S)-malate  (intracellular)
   Genes: MED152_12129
   KEGG R00342

7. (S)-malate hydro-lyase (fumarate-forming), EC 4.2.1.2
   H2O + fumarate(2-) ⇌ (S)-malate  (intracellular)
   Genes: MED152_02725
   KEGG R01082

8. (S)-Malate:NADP+ oxidoreductase(oxaloacetate-decarboxylating), EC 1.1.1.38, 1.1.1.39, 1.1.1.40, 4.1.1.3
   CO(2) + pyruvate + NADPH ⇌ NADP(+) + (S)-malate  (intracellular)
   Genes: MED152_06685
   KEGG R00216

9. acetyl-CoA:glyoxylate C-acetyltransferase (thioester-hydrolysing, carboxymethyl-forming), EC 2.3.3.9, 4.1.3.2
   H2O + acetyl-CoA(4-) + glyoxylate ⇌ H(+) + CoA + (S)-malate  (intracellular)
   Genes: MED152_00575
   KEGG R00472

10. (S)-malate:NAD+ oxidoreductase (decarboxylating), EC 1.1.1.38, 1.1.1.39, 1.1.1.40, 4.1.1.3
   NAD(+) + (S)-malate ⇌ NADH(2-) + CO(2) + pyruvate  (intracellular)
   Genes: MED152_06685
   KEGG R00214

11. phosphate:oxaloacetate carboxy-lyase (adding phosphate;phosphoenolpyruvate-forming), EC 4.1.1.31
   H(+) + oxaloacetate + phosphate ⇌ CO(2) + H2O + phosphoenolpyruvate  (intracellular)
   Genes: MED152_09950 or MED152_11854
   KEGG R00345

12. pyruvate:ferredoxin 2-oxidoreductase (CoA-acetylating), EC 1.2.7.-, 1.2.7.1
   H(+) + CO(2) + reduced ferredoxin + acetyl-CoA(4-) ⇌ CoA + oxidized ferredoxin + pyruvate  (intracellular)
   Genes: MED152_03340 or MED152_03345 or MED152_03895 or MED152_09985 or MED152_11934
   KEGG R01196

13. ATP:pyruvate 2-O-phosphotransferase, EC 2.7.1.40
   pyruvate + ATP ⇌ H(+) + ADP + phosphoenolpyruvate  (intracellular)
   Genes: MED152_08180 or MED152_01355
   KEGG R00200

14. NTP:pyruvate O2-phosphotransferase, EC 2.7.1.40
   pyruvate + ribonucleoside triphosphate ⇌ ribonucleoside diphosphate + phosphoenolpyruvate  (intracellular)
   Genes: MED152_08180
   KEGG R02320

15. GTP:oxaloacetate carboxy-lyase (adding GTP;phosphoenolpyruvate-forming), EC 4.1.1.32
   H(+) + oxaloacetate + GTP ⇌ CO(2) + GDP(2-) + phosphoenolpyruvate  (intracellular)
   Genes: MED152_09950 or MED152_11854
   KEGG R00431

16. ITP:oxaloacetate carboxy-lyase (adding ITP; phosphoenolpyruvate-forming), EC 4.1.1.32, 4.1.1.49
   H(+) + CO(2) + phosphoenolpyruvate + IDP ⇌ ITP(3-) + oxaloacetate  (intracellular)
   Genes: MED152_09950 or MED152_11854
   KEGG R00726

17. Pyruvate:carbon-dioxide ligase (ADP-forming), EC 6.4.1.1
   pyruvate + ATP + bicarbonate ⇌ H(+) + oxaloacetate + ADP + phosphate  (intracellular)
   Genes: MED152_04060
   KEGG R00344

18. oxaloacetate carboxy-lyase (pyruvate-forming), EC 1.1.1.38, 1.1.1.40, 4.1.1.-, 4.1.1.3
   H(+) + oxaloacetate ⇌ CO(2) + pyruvate  (intracellular)
   Genes: MED152_04060
   KEGG R00217, R00219

19. Acetyl-CoA:formate C-acetyltransferase, EC 1.97.1.4, 2.3.1.54
   CoA + pyruvate ⇌ acetyl-CoA(4-) + formate  (intracellular)
   Genes: MED152_03340 or MED152_03345 or MED152_03895 or MED152_09985 or MED152_11934
   KEGG R00212

20. acetyl-CoA:3-methyl-2-oxobutanoate C-acetyltransferase (thioester-hydrolysing, carboxymethyl-forming), EC 2.3.3.13, 4.1.3.12
   H2O + acetyl-CoA(4-) + 3-methyl-2-oxobutanoate ⇌ H(+) + CoA + (2S)-2-isopropylmalate(2-)  (intracellular)
   Genes: MED152_10200
   KEGG R01213

21. acetyl-CoA:phosphate acetyltransferase, EC 2.3.1.8
   CoA + acetyl phosphate(2-) ⇌ acetyl-CoA(4-) + phosphate  (intracellular)
   Genes: MED152_00555
   KEGG R00230

22. acetyl adenylate:CoA acetyltransferase, EC 6.2.1.1
   H(+) + AMP + acetyl-CoA(4-) ⇌ CoA + acetyl AMP  (intracellular)
   Genes: MED152_13179
   KEGG R00236

23. ATP:acetate adenylyltransferase, EC 6.2.1.1
   H(+) + acetate + ATP ⇌ diphosphate(3-) + acetyl AMP  (intracellular)
   Genes: MED152_13179
   KEGG R00316

24. diphosphate:acetate phosphotransferase, EC 2.7.2.12
   acetyl phosphate(2-) + phosphate ⇌ diphosphate(3-) + acetate  (intracellular)
   Genes: MED152_00550
   KEGG R00320

25. ATP:acetate phosphotransferase, EC 2.7.2.1, 2.7.2.15
   acetyl phosphate(2-) + ADP ⇌ acetate + ATP  (intracellular)
   Genes: MED152_00550
   KEGG R00315

26. Acetate:CoA ligase (ADP-forming), EC 6.2.1.13
   CoA + acetate + ATP ⇌ acetyl-CoA(4-) + ADP + phosphate  (intracellular)
   Genes: MED152_13179
   KEGG R00229

27. Acetyl-CoA:carbon-dioxide ligase (ADP-forming), EC 6.4.1.2
   H(+) + malonyl-CoA(5-) + ADP + phosphate ⇌ acetyl-CoA(4-) + ATP + bicarbonate  (intracellular)
   Genes: MED152_03425 or MED152_09230 or MED152_09235 or MED152_11114
   KEGG R00742

28. ATP:pyruvate,water phosphotransferase, EC 2.7.9.2
   H2O + pyruvate + ATP ⇌ 2 H(+) + AMP + phosphoenolpyruvate + phosphate  (intracellular)
   Genes: MED152_08180
   KEGG R00199

29. (S)-malate:NADP+ oxidoreductase, EC 1.1.1.299, 1.1.1.82
   H(+) + oxaloacetate + NADPH ⇌ NADP(+) + (S)-malate  (intracellular)
   Genes: MED152_12129
   KEGG R00343

30. enzyme N6-(dihydrolipoyl)lysine:NAD+ oxidoreductase, EC 1.8.1.4
   H(+) + NADH(2-) + Enzyme N6-(lipoyl)lysine ⇌ dihydrolipoylprotein + NAD(+)  (intracellular)
   Genes: MED152_03895 or MED152_09985 or MED152_04175 or MED152_07935 or MED152_07940 or MED152_02205 or MED152_03340 or MED152_03345 or MED152_11934
   KEGG R07618

31. Succinate:ubiquinone oxidoreductase, EC 1.3.5.1
   succinate(2-) + Ubiquinone ⇌ Ubiquinol + fumarate(2-)  (intracellular)
   Genes: MED152_08105 or MED152_08110 or MED152_08115
   KEGG R02164

Subsystem: Pyruvate metabolism